Organism: Zea mays
Source: MapMan bin assignment (MapMan store resource 537)

Genes assigned to this bin (1):
- LOC100281840 (fructose-2,6-bisphosphatase)

MapMan bin: RNA processing > organelle machinery > RNA modification > C-to-U RNA editing > PPR-type RNA editing factor activities > RNA editing factor (MEF14)
Identifier: 16.6.2.2.4.12
Parent bin: RNA processing > organelle machinery > RNA modification > C-to-U RNA editing > PPR-type RNA editing factor activities
